AGORA2 Terrisporobacter glycolicus ERR2221120: Glycine, serine, alanine, and threonine metabolism
Organism: Terrisporobacter glycolicus ERR2221120
15 reactions and 19 genes.

- L-aspartate + ATP → 4-Phospho-L-aspartate + ADP in the cytosol. aspartate kinase, irreversible, encoded by ERR2221120.contigs.RAST.CDS.2850 or ERR2221120.contigs.RAST.CDS.3103.
- L-Aspartate 4-semialdehyde + NADP+ + phosphate ⇌ 4-Phospho-L-aspartate + H+ + NADPH in the cytosol. aspartate-semialdehyde dehydrogenase (EC 1.2.1.11), encoded by ERR2221120.contigs.RAST.CDS.2058.
- L-homoserine + NAD+ ⇌ L-Aspartate 4-semialdehyde + H+ + NADH in the cytosol. homoserine dehydrogenase (NADH) (EC 1.1.1.3), encoded by ERR2221120.contigs.RAST.CDS.826.
- L-homoserine + NADP+ ⇌ L-Aspartate 4-semialdehyde + H+ + NADPH in the cytosol. homoserine dehydrogenase (NADPH) (EC 1.1.1.3), encoded by ERR2221120.contigs.RAST.CDS.826.
- ATP + L-homoserine → ADP + H+ + O-phosphonato-L-homoserine(2-) in the cytosol. homoserine kinase (EC 2.7.1.39), encoded by ERR2221120.contigs.RAST.CDS.2801.
- H2O + O-phosphonato-L-homoserine(2-) → phosphate + L-threonine in the cytosol. Threonine Synthase (EC 4.2.3.1), encoded by ERR2221120.contigs.RAST.CDS.2802.
- L-threonine → Acetaldehyde + Glycine in the cytosol. Threonine aldolase, encoded by ERR2221120.contigs.RAST.CDS.2941.
- Glycine + H+ + Lipoylprotein → S-Aminomethyldihydrolipoylprotein + CO2 in the cytosol. glycine-cleavage complex (EC 1.4.4.2), encoded by ERR2221120.contigs.RAST.CDS.2349 or ERR2221120.contigs.RAST.CDS.2348.
- S-Aminomethyldihydrolipoylprotein + 5,6,7,8-Tetrahydrofolate → Dihydrolipolprotein + 5,10-Methylenetetrahydrofolate + Ammonium in the cytosol. glycine cleavage complex (EC 2.1.2.10), encoded by ERR2221120.contigs.RAST.CDS.573 and unknown gene.
- Dihydrolipolprotein + NAD+ → H+ + Lipoylprotein + NADH in the cytosol. glycine-cleavage complex (EC 1.8.1.4), encoded by ERR2221120.contigs.RAST.CDS.567 or (unknown gene and ERR2221120.contigs.RAST.CDS.573) or (ERR2221120.contigs.RAST.CDS.2348 and ERR2221120.contigs.RAST.CDS.2349 and ERR2221120.contigs.RAST.CDS.573).
- L-threonine → 2-Oxobutanoate + Ammonium in the cytosol. L-Threonine Deaminase (EC 4.3.1.19), encoded by ERR2221120.contigs.RAST.CDS.2968 or ERR2221120.contigs.RAST.CDS.681.
- 3-Phospho-D-glycerate + NAD+ ⇌ 3-phosphonatooxypyruvate(3-) + H+ + NADH in the cytosol. 3-Phospho-D-glycerateNAD+ 2-oxidoreductase (EC 1.1.1.95), encoded by ERR2221120.contigs.RAST.CDS.1986 or ERR2221120.contigs.RAST.CDS.2565.
- H2O + O-Phospho-L-serine → phosphate + L-serine in the cytosol. Phosphoserine Phosphatase (L-Serine) (EC 3.1.3.3), encoded by ERR2221120.contigs.RAST.CDS.307.
- L-serine + 5,6,7,8-Tetrahydrofolate → Glycine + H2O + 5,10-Methylenetetrahydrofolate in the cytosol. glycine hydroxymethyltransferase, encoded by ERR2221120.contigs.RAST.CDS.2251 or ERR2221120.contigs.RAST.CDS.3376.
- Pyruvate + L-serine ⇌ L-alanine + 3-hydroxypyruvate in the cytosol. serine-pyruvate aminotransferase (EC 2.6.1.51), encoded by unknown gene and ERR2221120.contigs.RAST.CDS.2566.

Genes: ERR2221120.contigs.RAST.CDS.2058, ERR2221120.contigs.RAST.CDS.2850, ERR2221120.contigs.RAST.CDS.3103, ERR2221120.contigs.RAST.CDS.2349, ERR2221120.contigs.RAST.CDS.2348, ERR2221120.contigs.RAST.CDS.573, ERR2221120.contigs.RAST.CDS.567, ERR2221120.contigs.RAST.CDS.2251, ERR2221120.contigs.RAST.CDS.3376, ERR2221120.contigs.RAST.CDS.826, ERR2221120.contigs.RAST.CDS.2801, ERR2221120.contigs.RAST.CDS.1986, ERR2221120.contigs.RAST.CDS.2565, ERR2221120.contigs.RAST.CDS.307, ERR2221120.contigs.RAST.CDS.2566, ERR2221120.contigs.RAST.CDS.2941, ERR2221120.contigs.RAST.CDS.2968, ERR2221120.contigs.RAST.CDS.681, ERR2221120.contigs.RAST.CDS.2802